FAD biosynthesis in Vibrio ziniensis

Class: Cofactor biosynthesis. Proteins placed by automatic annotation (unreviewed entries).

Sub-pathway: FAD from FMN
Step 1 of 1: FAD synthase (EC 2.7.7.2); riboflavin kinase (EC 2.7.1.26). Genes: ribF (G5S32_02910, A0A6G7CFW8)
  FMN + ATP + H(+) = FAD + diphosphate [RHEA:17237]
  riboflavin + ATP = FMN + ADP + H(+) [RHEA:14357]
